F13A1
Organism: Canis lupus familiaris

Receptors in cell-cell communication lists:
- ITGA4: listed by ConnectomeDB2025; inferred from the human pair; PMID 10816592
- ITGA9: listed by ConnectomeDB2025; inferred from the human pair; PMID 10816592
- ITGB1: listed by ConnectomeDB2025; inferred from the human pair; PMID 10816592